Renal cell carcinoma - Papio anubis (olive baboon)
KEGG pathway panu05211
Organism: Papio anubis (olive baboon) (Eukaryotes > Animals > Mammals > Primates)
The steps and any description are KEGG's general ones. This genome's genes are matched to them by orthology.
Class: Human Diseases > Cancer: specific types

Renal cell cancer (RCC) accounts for ~3% of human malignancies and its incidence appears to be rising. Although most cases of RCC seem to occur sporadically, an inherited predisposition to renal cancer accounts for 1-4% of cases. RCC is not a single disease, it has several morphological subtypes. Conventional RCC (clear cell RCC) accounts for ~80% of cases, followed by papillary RCC (10-15%), chromophobe RCC (5%), and collecting duct RCC (<1%). Genes potentially involved in sporadic neoplasms of each particular type are VHL, MET, BHD, and FH respectively. In the absence of VHL, hypoxia-inducible factor alpha (HIF-alpha) accumulates, leading to production of several growth factors, including vascular endothelial growth factor and platelet-derived growth factor. Activated MET mediates a number of biological effects including motility, invasion of extracellular matrix, cellular transformation, prevention of apoptosis and metastasis formation. Loss of functional FH leads to accumulation of fumarate in the cell, triggering inhibition of HPH and preventing targeted pVHL-mediated degradation of HIF-alpha. BHD mutations cause the Birt-Hogg-Dube syndrome and its associated chromophobe, hybrid oncocytic, and conventional (clear cell) RCC.

Interactions and regulation (reference wiring, genes placed by orthology)
* Key: -> activation, -| inhibition, => induced expression, =| repressed expression, --- binding, -+- dissociation, ..> indirect effect, -/- lost interaction, ... state change.
* CREBBP/EP300 --- HIF1A/EPAS1
* HIF1A/EPAS1 => SLC2A1; VEGFA; TGFB1/TGFB2/TGFB3; PDGFB; TGFA
* EGLN2/EGLN1/EGLN3 -> HIF1A/EPAS1
* ARNT/ARNT2 --- HIF1A/EPAS1
* HGF -> MET
* MET -> GAB1 (phosphorylation)
* MET -> GRB2
* GRB2 -> SOS2/SOS1
* GAB1 -> PIK3CD group (PIK3CD, PIK3CA, PIK3CB, PIK3R1, PIK3R3, PIK3R2); CRKL/CRK; PTPN11; GRB2
* PTPN11 ..> MAPK3/MAPK1
* MAPK3/MAPK1 -> ETS1; JUN (phosphorylation)
* CRKL/CRK -> RAPGEF1
* RAPGEF1 -> RAP1A/RAP1B
* PIK3CD group ..> AKT2/AKT3/AKT1
* AKT2/AKT3/AKT1 -| BAD
* BRAF/RAF1/ARAF -> MAP2K1/MAP2K2 (phosphorylation)
* MAP2K1/MAP2K2 -> MAPK3/MAPK1 (phosphorylation)
* RAC1 -> PAK1 group (PAK1, PAK2, PAK3, PAK4, PAK5, PAK6)
* CDC42 -> PAK1 group
* Fumarate -| EGLN2/EGLN1/EGLN3

Genes
* MET (100126669): hepatocyte growth factor receptor precursor [K05099; EC 2.7.10.1]
* AKT2 (100381179): RAC-beta serine/threonine-protein kinase [K04456; EC 2.7.11.1]
* SLC2A1 (100381181): solute carrier family 2, facilitated glucose transporter member 1 [K07299]
* VEGFA (100510872): vascular endothelial growth factor A isoform X1 [K05448]
* PIK3R1 (100510873): phosphatidylinositol 3-kinase regulatory subunit alpha isoform X4 [K02649]
* TGFB3 (100997116): transforming growth factor beta-3 proprotein [K13377]
* AKT3 (100997634): RAC-gamma serine/threonine-protein kinase isoform X1 [K04456; EC 2.7.11.1]
* EGLN2 (100998148): egl nine homolog 2 isoform X1 [K09592; EC 1.14.11.29]
* HIF1A (100999094): hypoxia-inducible factor 1-alpha isoform X2 [K08268]
* RAPGEF1 (100999166): rap guanine nucleotide exchange factor 1 isoform X2 [K06277]
* CDKN1A (100999911): cyclin-dependent kinase inhibitor 1 [K06625]
* AKT1 (101000402): RAC-alpha serine/threonine-protein kinase isoform X1 [K04456; EC 2.7.11.1]
* PAK5 (101000409): serine/threonine-protein kinase PAK 5 [K05736; EC 2.7.11.1]
* ETS1 (101000568): protein C-ets-1 isoform X1 [K02678]
* RAP1A (101002054): ras-related protein Rap-1A isoform X1 [K04353]
* PIK3CD (101002278): LOW QUALITY PROTEIN: phosphatidylinositol 4,5-bisphosphate 3-kinase catalytic subunit delta isoform [K00922; EC 2.7.1.153]
* PAK4 (101002457): serine/threonine-protein kinase PAK 4 [K05734; EC 2.7.11.1]
* CREBBP (101002586): CREB-binding protein isoform X5 [K04498; EC 2.3.1.48]
* GRB2 (101002675): growth factor receptor-bound protein 2 [K04364]
* PIK3R3 (101002971): phosphatidylinositol 3-kinase regulatory subunit gamma isoform X1 [K02649]
* HRAS (101002992): GTPase HRas isoform X2 [K02833]
* FH (101002993): fumarate hydratase, mitochondrial [K01679; EC 4.2.1.2]
* PAK3 (101003160): serine/threonine-protein kinase PAK 3 isoform X1 [K05733; EC 2.7.11.1]
* SOS2 (101003749): son of sevenless homolog 2 isoform X1 [K03099]
* RAC1 (101003935): ras-related C3 botulinum toxin substrate 1 isoform X1 [K04392]
* MAP2K2 (101004074): dual specificity mitogen-activated protein kinase kinase 2 isoform X1 [K04369; EC 2.7.12.2]
* CDC42 (101004833): cell division control protein 42 homolog isoform X1 [K04393]
* PIK3CA (101004976): phosphatidylinositol 4,5-bisphosphate 3-kinase catalytic subunit alpha isoform isoform X1 [K00922; EC 2.7.1.153]
* TGFB1 (101006627): transforming growth factor beta-1 proprotein isoform X1 [K13375]
* EGLN1 (101006704): egl nine homolog 1 isoform X1 [K09592; EC 1.14.11.29]
* MAPK3 (101006756): mitogen-activated protein kinase 3 isoform X1 [K04371; EC 2.7.11.24]
* CRKL (101007122): crk-like protein [K04438]
* FLCN (101007756): folliculin [K09594]
* MAP2K1 (101008394): dual specificity mitogen-activated protein kinase kinase 1 isoform X1 [K04368; EC 2.7.12.2]
* PTPN11 (101008549): tyrosine-protein phosphatase non-receptor type 11 isoform X1 [K07293; EC 3.1.3.48]
* PIK3CB (101008699): phosphatidylinositol 4,5-bisphosphate 3-kinase catalytic subunit beta isoform isoform X1 [K00922; EC 2.7.1.153]
* GAB1 (101008734): GRB2-associated-binding protein 1 isoform X4 [K09593]
* ELOB (101008741): elongin-B isoform X1 [K03873]
* PAK6 (101008748): serine/threonine-protein kinase PAK 6 isoform X1 [K05735; EC 2.7.11.1]
* RAF1 (101009029): RAF proto-oncogene serine/threonine-protein kinase isoform X1 [K04366; EC 2.7.11.1]
* TGFB2 (101009253): transforming growth factor beta-2 proprotein isoform X2 [K13376]
* PIK3R2 (101009981): phosphatidylinositol 3-kinase regulatory subunit beta [K02649]
* JUN (101010894): transcription factor AP-1 [K04448]
* PDGFB (101010999): platelet-derived growth factor subunit B [K17386]
* CRK (101011160): adapter molecule crk isoform X1 [K04438]
* MAPK1 (101012041): mitogen-activated protein kinase 1 [K04371; EC 2.7.11.24]
* PRCC (101012065): proline-rich protein PRCC [K13105]
* BAD (101012551): bcl2-associated agonist of cell death [K02158]
* CUL2 (101012633): cullin-2 isoform X1 [K03870]
* RAP1B (101013495): ras-related protein Rap-1b isoform X1 [K07836]
* PAK1 (101013880): serine/threonine-protein kinase PAK 1 isoform X1 [K04409; EC 2.7.11.1]
* ARNT2 (101014765): aryl hydrocarbon receptor nuclear translocator 2 isoform X3 [K15589]
* TFE3 (101015372): transcription factor E3 isoform X1 [K09105]
* KRAS (101017528): GTPase KRas isoform X2 [K07827]
* EGLN3 (101018094): egl nine homolog 3 [K09592; EC 1.14.11.29]
* HGF (101018541): hepatocyte growth factor isoform X1 [K05460]
* ARAF (101019640): serine/threonine-protein kinase A-Raf [K08845; EC 2.7.11.1]
* PAK2 (101020518): serine/threonine-protein kinase PAK 2 isoform X1 [K04410; EC 2.7.11.1]
* SOS1 (101022024): son of sevenless homolog 1 isoform X1 [K03099]
* ARNT (101022512): aryl hydrocarbon receptor nuclear translocator isoform X3 [K09097]
* BRAF (101022780): serine/threonine-protein kinase B-raf isoform X1 [K04365; EC 2.7.11.1]
* TGFA (101023802): protransforming growth factor alpha isoform X1 [K08774]
* VHL (101024033): von Hippel-Lindau disease tumor suppressor isoform X3 [K03871]
* RBX1 (101025661): E3 ubiquitin-protein ligase RBX1 isoform X1 [K03868; EC 2.3.2.32]
* NRAS (101026253): GTPase NRas isoform X2 [K07828]
* ELOC (101026337): elongin-C isoform X1 [K03872]
* EP300 (101027061): histone acetyltransferase p300 isoform X1 [K04498; EC 2.3.1.48]
* EPAS1 (103876915): endothelial PAS domain-containing protein 1 [K09095]

Compounds on the reference map, across all species
Oxygen; Fumarate; (S)-Malate

Diseases
* Renal cell carcinoma (H00021)

Related pathways
* Citrate cycle (TCA cycle); MAPK signaling pathway; HIF-1 signaling pathway; Ubiquitin mediated proteolysis; TGF-beta signaling pathway; VEGF signaling pathway
